A KEGG organism pathway
Organism: Mesomycoplasma hyorhinis HUB-1 (Prokaryotes > Bacteria > Mycoplasmatota > Mesomycoplasma)
Genes are placed on KEGG's reference pathway by orthology. The organism may not use every step.

Reactions
- 5-Amino-6-(5'-phospho-D-ribitylamino)uracil => 5-Amino-6-(1-D-ribitylamino)uracil. 5-Amino-6-(5'-phospho-D-ribitylamino)uracil + H2O <=> 5-Amino-6-(1-D-ribitylamino)uracil + Orthophosphate (R07280, EC 3.1.3.104). Catalysed by 5-amino-6-(5-phospho-D-ribitylamino)uracil phosphatase: MHR_0297.
- Riboflavin => FMN. ATP + Riboflavin <=> ADP + FMN (R00549, EC 2.7.1.26). Catalysed by riboflavin kinase / FMN adenylyltransferase: ribF (MHR_0539).
- FMN => FAD. ATP + FMN <=> Diphosphate + FAD (R00161, EC 2.7.7.2). Catalysed by riboflavin kinase / FMN adenylyltransferase: ribF.

The pathway described above: Riboflavin metabolism - Mesomycoplasma hyorhinis HUB-1
KEGG pathway mhr00740
Class: Metabolism > Metabolism of cofactors and vitamins
